Ubiquinone biosynthesis in Actinobacillus lignieresii

Class: Cofactor biosynthesis. Proteins placed by automatic annotation (unreviewed entries).

Member: 4-hydroxybenzoate polyprenyltransferase (EC 2.5.1.39). Genes: ubiA (NCTC4191_00478, A0A380TS50)
  all-trans-octaprenyl diphosphate + 4-hydroxybenzoate = 4-hydroxy-3-(all-trans-octaprenyl)benzoate + diphosphate [RHEA:27782]
Member: 2-methoxy-6-polyprenyl-1,4-benzoquinol methylase (EC 2.1.1.201); demethylmenaquinone methyltransferase (EC 2.1.1.163). Genes: ubiE (NCTC4191_02194, A0A380U654)
  a 2-methoxy-6-(all-trans-polyprenyl)benzene-1,4-diol + S-adenosyl-L-methionine = a 5-methoxy-2-methyl-3-(all-trans-polyprenyl)benzene-1,4-diol + S-adenosyl-L-homocysteine + H(+) [RHEA:28286]
  a 2-demethylmenaquinol + S-adenosyl-L-methionine = a menaquinol + S-adenosyl-L-homocysteine + H(+) [RHEA:42640]
Member: 4-hydroxy-3-polyprenylbenzoate decarboxylase (EC 4.1.1.98). Genes: ubiD (NCTC4191_01597, A0A380U0H1)
  a 4-hydroxy-3-(all-trans-polyprenyl)benzoate + H(+) = a 2-(all-trans-polyprenyl)phenol + CO2 [RHEA:41680]
Member: 3-demethylubiquinol 3-O-methyltransferase (EC 2.1.1.64); 2-polyprenyl-6-hydroxyphenol methylase (EC 2.1.1.222). Genes: ubiG (NCTC4191_01083, A0A380TWW6)
  a 3-demethylubiquinol + S-adenosyl-L-methionine = a ubiquinol + S-adenosyl-L-homocysteine + H(+) [RHEA:44380]
  a 3-(all-trans-polyprenyl)benzene-1,2-diol + S-adenosyl-L-methionine = a 2-methoxy-6-(all-trans-polyprenyl)phenol + S-adenosyl-L-homocysteine + H(+) [RHEA:31411]
Other members. Genes: ubiF_1 (NCTC4191_01027, A0A380TX39), yqiC (NCTC4191_01246, A0A380TXX2), ubiH (NCTC4191_01031, A0A380TYN4), ubiF_2 (NCTC4191_01930, A0A380U305), ubiJ (NCTC4191_02195, A0A380U4X0), ubiB (NCTC4191_02196, A0A380U4Y2)
